Pathway: Dorso-ventral axis formation - Acyrthosiphon pisum (pea aphid)
KEGG pathway api04320
Organism: Acyrthosiphon pisum (pea aphid) (Eukaryotes > Animals > Insects > other Insecta)
Derived from the reference map by orthology, which does not show that the pathway is active here.
Class: Organismal Systems > Development and regeneration

[Interactions and regulation (reference wiring, genes placed by orthology)]
- aos inhibits Egfr.
- Egfr activates drk.
- 100159579 [SOS]/100159712 [SOS] binds drk.
- Ras85D binds drk.
- Ras85D activates Raf.
- Raf phosphorylates Dsor1.
- Dsor1 phosphorylates rl.
- rl phosphorylates 100568933 [ETS1].
- rl inhibits aop.
- 100568933 [ETS1] inhibits 100167818 [BR-C].

[Genes]
- Egfr (100168353): epidermal growth factor receptor isoform X1 [K04361; EC 2.7.10.1]
- drk (100169346): protein enhancer of sevenless 2B-like [K04364]
- 100159579: protein son of sevenless-like [K03099]
- 100159712: protein son of sevenless-like [K03099]
- Ras85D (100159403): K-ras-like [K07827]
- Raf (100169206): raf homolog serine/threonine-protein kinase Raf [K04365; EC 2.7.11.1]
- Dsor1 (100159396): dual specificity mitogen-activated protein kinase kinase dSOR1 [K04368; EC 2.7.12.2]
- rl (100161230): mitogen-activated protein kinase 1 [K04371; EC 2.7.11.24]
- aop (100167539): ets DNA-binding protein pokkuri [K03211]
- 100568933: ETS-like protein pointed [K02678]
- 100167818: broad-complex core protein isoform X1 [K02174]
- aos (100163166): protein giant-lens [K02104]
- N (100164109): neurogenic locus Notch protein isoform X1 [K02599]
- egh (100162655): beta-1,4-mannosyltransferase egh [K02359; EC 2.4.1.-]
- 100164641: beta-1,3-galactosyltransferase brn [K02175; EC 2.4.1.62, 2.4.1.-]
- orb (100165801): cytoplasmic polyadenylation element-binding protein 1 [K02602]
- 100165826: cytoplasmic polyadenylation element-binding protein 2 isoform X1 [K02602]
- 100162735: piwi-like protein Siwi isoform X2 [K02156]
- 100162949: piwi-like protein Siwi [K02156]
- 100163667: piwi-like protein Siwi [K02156]
- 100164403: piwi-like protein Siwi [K02156]
- 100164750: piwi-like protein Siwi [K02156]
- 100166057: piwi-like protein Siwi [K02156]
- 100167079: LOW QUALITY PROTEIN: piwi-like protein Siwi [K02156]
- 100167269: piwi-like protein Ago3 [K02156]
- 100167675: piwi-like protein Siwi [K02156]
- 100167925: piwi-like protein Siwi [K02156]
- 100167976: piwi-like protein Siwi isoform X1 [K02156]
- 100169625: LOW QUALITY PROTEIN: piwi-like protein Siwi [K02156]
- 100571844: piwi-like protein Ago3 [K02156]
- 100572995: piwi-like protein Ago3 [K02156]
- 103309201: LOW QUALITY PROTEIN: piwi-like protein Siwi [K02156]
- 100160531: RNA-binding protein squid [K03102]
- 100165781: heterogeneous nuclear ribonucleoprotein-like [K03102]
- 100167805: RNA-binding protein squid-like [K03102]
- 103309826: RNA-binding protein squid-like [K03102]
- 103310020: RNA-binding protein squid-like [K03102]
- 100160047: CUGBP Elav-like family member 1 isoform X1 [K02177]
- 100159471: LOW QUALITY PROTEIN: formin-2 [K02184]
- spir (100163803): protein spire isoform X2 [K02098]
